L-valine biosynthesis in Micromonospora marina

Class: Amino-acid biosynthesis. Proteins placed by automatic annotation (unreviewed entries).

Sub-pathway: L-valine from pyruvate
Step 1 of 4: acetolactate synthase (EC 2.2.1.6). Genes: GA0070215_112112 (A0A1C4YRS6), GA0070215_112113 (A0A1C4YRS9)
  2 pyruvate + H(+) = (2S)-2-acetolactate + CO2 [RHEA:25249]
Step 2 of 4: ketol-acid reductoisomerase (NADP(+)) (EC 1.1.1.86); ketol-acid reductoisomerase [NAD(P)(+)] (EC 1.1.1.383). Genes: ilvC (GA0070215_112111, A0A1C4YS01)
  (2R)-2,3-dihydroxy-3-methylbutanoate + NADP(+) = (2S)-2-acetolactate + NADPH + H(+) [RHEA:22068]
  (2R,3R)-2,3-dihydroxy-3-methylpentanoate + NADP(+) = (S)-2-ethyl-2-hydroxy-3-oxobutanoate + NADPH + H(+) [RHEA:13493]
Step 3 of 4: dihydroxy-acid dehydratase (EC 4.2.1.9). Genes: ilvD (GA0070215_112115, A0A1C4YS59)
  (2R)-2,3-dihydroxy-3-methylbutanoate = 3-methyl-2-oxobutanoate + H2O [RHEA:24809]
  (2R,3R)-2,3-dihydroxy-3-methylpentanoate = (S)-3-methyl-2-oxopentanoate + H2O [RHEA:27694]
Step 4 of 4: branched-chain-amino-acid transaminase (EC 2.6.1.42). Genes: GA0070215_112106 (A0A1C4YRT5)
  L-leucine + 2-oxoglutarate = 4-methyl-2-oxopentanoate + L-glutamate [RHEA:18321]
  L-valine + 2-oxoglutarate = 3-methyl-2-oxobutanoate + L-glutamate [RHEA:24813]
  L-isoleucine + 2-oxoglutarate = (S)-3-methyl-2-oxopentanoate + L-glutamate [RHEA:24801]
